Organism: Pan troglodytes

Receptors in cell-cell communication lists:
NOTCH1: listed by ConnectomeDB2025; inferred from the human pair; PMID 15082708
PTPRG: listed by ConnectomeDB2025; inferred from the human pair; PMID 20133774

Ligand: CNTN6